Lipoprotein biosynthesis (signal peptide cleavage) in Candidatus Protochlamydia naegleriophila

Class: Protein modification. Proteins placed by automatic annotation (unreviewed entries).

Other members. Genes: lspA (PNK_2142, A0A0U5EU55)
